Organism: Oryza rufipogon
Source: PlantRegMap
Method: promoter scan with the factor's binding motif, no further support

Genes with the motif in their promoter (371):
ORUFI04G15820 ORUFI05G15670 ORUFI05G29230 ORUFI04G05730 ORUFI04G30010 ORUFI04G23430 ORUFI06G21340 ORUFI08G06750 ORUFI01G10990 ORUFI02G00920 ORUFI01G05490 ORUFI10G01270 ORUFI07G00550 ORUFI09G12640 ORUFI04G30100 ORUFI06G07330 ORUFI06G21320 ORUFI03G38900 ORUFI02G35890 ORUFI06G22800 ORUFI03G22300 ORUFI09G17930 ORUFI03G41480 ORUFI10G07500 ORUFI11G25160
ORUFI05G04900 ORUFI10G20070 ORUFI12G12810 ORUFI10G07690 ORUFI05G04410 ORUFI06G09430 ORUFI10G12590 ORUFI10G03660 ORUFI09G20520 ORUFI03G03210 ORUFI04G05480 ORUFI12G17830 EPlORUG00000000009 ORUFI05G12020 ORUFI06G11110 ORUFI10G19320 ORUFI09G11650 ORUFI05G27240 ORUFI07G11560 ORUFI06G08430 ORUFI10G08880 ORUFI08G09280 ORUFI07G26640 ORUFI05G25350 ORUFI08G11610
ORUFI06G11530 ORUFI12G06190 ORUFI11G18980 ORUFI09G02760 ORUFI07G16980 ORUFI07G10800 ORUFI12G19790 ORUFI10G18840 ORUFI03G03450 ORUFI01G28400 ORUFI06G11390 ORUFI01G09580 ORUFI01G45300 ORUFI03G36800 ORUFI01G15650 ORUFI02G14650 ORUFI05G09850 ORUFI04G13540 ORUFI02G24000 ORUFI07G21270 ORUFI03G05880 ORUFI12G04740 ORUFI05G03760 ORUFI01G36710 ORUFI12G07410
ORUFI11G25370 ORUFI03G12110 ORUFI10G05090 ORUFI12G17710 ORUFI05G14060 ORUFI11G15950 ORUFI06G01860 ORUFI03G32720 ORUFI09G01110 EPlORUG00000000581 ORUFI02G08700 ORUFI07G02880 ORUFI03G17650 EPlORUG00000001410 ORUFI06G10770 EPlORUG00000001603 ORUFI08G14740 ORUFI05G24440 ORUFI07G26490 ORUFI05G13720 ORUFI01G41900 ORUFI07G17820 ORUFI06G13790 ORUFI09G19740 ORUFI09G14650
ORUFI06G21670 ORUFI01G03460 ORUFI12G20940 ORUFI08G09140 ORUFI01G12000 ORUFI03G01810 ORUFI03G32670 ORUFI10G11150 ORUFI12G20930 ORUFI04G22990 ORUFI12G08500 ORUFI03G19960 ORUFI07G07460 ORUFI03G41450 ORUFI06G10540 ORUFI06G00460 ORUFI10G10070 ORUFI05G17990 ORUFI11G04940 ORUFI11G21450 ORUFI04G04430 ORUFI04G13430 ORUFI04G12800 ORUFI01G10980 ORUFI12G05980
ORUFI10G03280 ORUFI06G13230 ORUFI02G33020 ORUFI01G49370 ORUFI09G16340 ORUFI10G10280 ORUFI09G20810 ORUFI01G09750 ORUFI03G09340 ORUFI01G08690 ORUFI04G13720 ORUFI09G16000 ORUFI07G07450 ORUFI06G22090 ORUFI05G29490 ORUFI01G17150 ORUFI04G13810 EPlORUG00000002457 ORUFI07G17100 ORUFI11G01380 ORUFI10G08970 ORUFI11G15890 EPlORUG00000002940 ORUFI10G09640 ORUFI06G14610
ORUFI04G21380 ORUFI11G19790 ORUFI01G07920 ORUFI06G10210 ORUFI03G06030 ORUFI03G05040 ORUFI05G26480 EPlORUG00000000005 ORUFI01G16900 ORUFI01G02870 ORUFI11G18320 ORUFI01G10240 ORUFI04G03630 ORUFI01G03450 ORUFI02G16390 ORUFI11G07550 ORUFI06G08760 ORUFI06G16560 ORUFI11G06530 ORUFI07G13310 ORUFI02G14310 ORUFI02G18590 ORUFI12G21010 ORUFI04G08990 EPlORUG00000000007
EPlORUG00000001334 ORUFI03G21730 ORUFI04G03540 ORUFI04G09920 ORUFI07G04590 ORUFI05G00980 EPlORUG00000000008 ORUFI04G04420 ORUFI04G14590 ORUFI11G12340 ORUFI02G35300 ORUFI03G39770 ORUFI05G07600 EPlORUG00000000359 EPlORUG00000002587 ORUFI09G15040 ORUFI07G16650 ORUFI05G26790 ORUFI08G24610 ORUFI05G14040 ORUFI08G09050 ORUFI12G20550 ORUFI02G31930 ORUFI03G09640 ORUFI01G05670
ORUFI07G26600 ORUFI05G05480 ORUFI01G46440 ORUFI06G22080 ORUFI11G00970 ORUFI08G18050 ORUFI05G13930 ORUFI01G49350 ORUFI06G19300 ORUFI03G03130 ORUFI03G21920 ORUFI10G18730 ORUFI01G27690 EPlORUG00000003028 ORUFI07G01210 ORUFI02G07540 ORUFI09G14640 ORUFI02G32710 ORUFI05G13090 ORUFI09G06070 ORUFI01G01530 ORUFI06G24610 ORUFI02G31960 ORUFI01G26950 ORUFI05G10360
ORUFI01G17700 ORUFI01G37970 ORUFI07G01260 ORUFI07G28230 ORUFI07G04410 ORUFI01G38910 EPlORUG00000002447 ORUFI03G09720 ORUFI12G14210 ORUFI09G19880 ORUFI02G07680 ORUFI11G25500 ORUFI04G01070 ORUFI07G06390 ORUFI07G11640 ORUFI06G00130 ORUFI03G06360 ORUFI07G15780 ORUFI01G44570 ORUFI08G02130 ORUFI11G05830 ORUFI04G26940 ORUFI10G08330 ORUFI01G02730 ORUFI11G06870
ORUFI12G11320 ORUFI03G21580 ORUFI11G15030 ORUFI01G44000 ORUFI11G09190 ORUFI02G34550 ORUFI01G45990 ORUFI06G17590 ORUFI07G05250 ORUFI06G00450 ORUFI11G21920 ORUFI11G04010 ORUFI04G05470 ORUFI06G15750 ORUFI03G29280 ORUFI01G08140 ORUFI07G16800 ORUFI04G26530 ORUFI02G33270 ORUFI02G09360 ORUFI04G23760 ORUFI09G12340 EPlORUG00000000503 ORUFI09G08910 ORUFI04G14120
ORUFI11G06250 ORUFI03G32920 ORUFI09G15130 ORUFI05G02050 ORUFI11G08420 ORUFI03G24560 ORUFI10G18480 ORUFI01G41340 ORUFI06G16350 ORUFI05G11910 ORUFI07G23640 ORUFI02G33250 ORUFI04G04590 ORUFI01G31370 ORUFI07G15130 ORUFI07G07470 EPlORUG00000000812 ORUFI07G05140 ORUFI11G02350 ORUFI05G03070 ORUFI04G27950 ORUFI02G36950 ORUFI08G04570 ORUFI06G24730 ORUFI02G02050
ORUFI06G21780 ORUFI09G17670 ORUFI02G27310 ORUFI11G22060 ORUFI01G47480 ORUFI02G38050 ORUFI06G11160 ORUFI04G02200 ORUFI04G05660 ORUFI06G03910 ORUFI01G44900 ORUFI06G16850 ORUFI01G05950 ORUFI11G20830 EPlORUG00000003071 ORUFI01G12710 ORUFI10G05850 ORUFI11G19420 ORUFI07G01340 ORUFI12G08020 ORUFI08G22810 ORUFI09G00070 ORUFI12G12080 ORUFI01G49040 ORUFI12G16340
EPlORUG00000000283 ORUFI02G18560 ORUFI12G06060 ORUFI01G07790 ORUFI04G25960 ORUFI09G09000 ORUFI02G19700 ORUFI09G12560 ORUFI09G21410 ORUFI10G18190 ORUFI11G04300 ORUFI03G29640 ORUFI06G13780 ORUFI07G12990 EPlORUG00000002902 ORUFI12G17850 ORUFI05G17180 ORUFI06G23750 ORUFI08G26540 ORUFI02G31860 EPlORUG00000000273 ORUFI03G13950 ORUFI01G20750 ORUFI01G13320 ORUFI09G19610
ORUFI10G06270 ORUFI09G07720 ORUFI09G06520 ORUFI11G07320 ORUFI03G03020 ORUFI02G14640 ORUFI01G12640 ORUFI07G04130 ORUFI06G13770 EPlORUG00000001227 ORUFI01G40420 ORUFI03G24960 ORUFI12G03160 ORUFI02G19710 ORUFI03G30870 ORUFI03G12230 EPlORUG00000001141 ORUFI08G19990 ORUFI02G14700 ORUFI02G18620 ORUFI06G20990

Regulon: ORUFI08G26260 targets
